A KEGG organism pathway
Organism: Peredibacter sp. HCB2-198
The steps and any description are KEGG's general ones. This genome's genes are matched to them by orthology.
Only part of this genome's gene assignments is listed here.

Reaction sequence 1 (genes listed for only part of it)
Step 1: D-Fructose 6-phosphate => D-Glucosamine 6-phosphate. Reaction R00768.
Step 2: D-Glucosamine 6-phosphate <=> alpha-D-Glucosamine 1-phosphate. Reaction R02060.
Step 3: alpha-D-Glucosamine 1-phosphate => N-Acetyl-alpha-D-glucosamine 1-phosphate. Acetyl-CoA + alpha-D-Glucosamine 1-phosphate <=> CoA + N-Acetyl-alpha-D-glucosamine 1-phosphate (R05332, EC 2.3.1.157). Catalysed by bifunctional UDP-N-acetylglucosamine pyrophosphorylase / glucosamine-1-phosphate N-acetyltransferase: glmU (ACJVC5_06390).
Step 4: N-Acetyl-alpha-D-glucosamine 1-phosphate => UDP-N-acetyl-alpha-D-glucosamine. UTP + N-Acetyl-alpha-D-glucosamine 1-phosphate <=> Diphosphate + UDP-N-acetyl-alpha-D-glucosamine (R00416, EC 2.7.7.23). Catalysed by bifunctional UDP-N-acetylglucosamine pyrophosphorylase / glucosamine-1-phosphate N-acetyltransferase: glmU.

Further reactions
UDP-glucose <=> UDP-alpha-D-galactose (R00291, EC 5.1.3.2). Catalysed by UDP-glucose 4-epimerase: galE (ACJVC5_06890), galE (ACJVC5_07655).

The pathway described above: Amino sugar and nucleotide sugar metabolism - Peredibacter sp. HCB2-198
KEGG pathway perd00520
Class: Metabolism > Glycan biosynthesis and metabolism

Modules complete in this genome
UDP-GlcNAc biosynthesis, prokaryotes, Fru-6P => UDP-GlcNAc (M00909)
UDP-MurNAc biosynthesis, Fru-6P => UDP-MurNAc (M00995)
